Purine metabolism - Alligator mississippiensis (American alligator)
KEGG pathway amj00230
Organism: Alligator mississippiensis (American alligator) (Eukaryotes > Animals > Reptiles > Crocodylia)
The steps and any description are KEGG's general ones. This genome's genes are matched to them by orthology.
Class: Metabolism > Nucleotide metabolism

[De novo purine biosynthesis, PRPP + glutamine => IMP (module M00048, complete in this genome)]
(1) 5-Phospho-alpha-D-ribose 1-diphosphate + L-Glutamine => 5-Phosphoribosylamine. 5-Phosphoribosylamine + Diphosphate + L-Glutamate <=> L-Glutamine + 5-Phospho-alpha-D-ribose 1-diphosphate + H2O (R01072, EC 2.4.2.14). Catalysed by amidophosphoribosyltransferase: PPAT (102564962).
(2) 5-Phosphoribosylamine => 5'-Phosphoribosylglycinamide. ATP + 5-Phosphoribosylamine + Glycine <=> ADP + Orthophosphate + 5'-Phosphoribosylglycinamide (R04144, EC 6.3.4.13). Catalysed by phosphoribosylamine--glycine ligase / phosphoribosylglycinamide formyltransferase / phosphoribosylformylglycinamidine cyclo-ligase: GART (102567665), 102569060.
(3) 5'-Phosphoribosylglycinamide => 5'-Phosphoribosyl-N-formylglycinamide. 10-Formyltetrahydrofolate + 5'-Phosphoribosylglycinamide <=> Tetrahydrofolate + 5'-Phosphoribosyl-N-formylglycinamide (R04325, EC 2.1.2.2). Catalysed by phosphoribosylamine--glycine ligase / phosphoribosylglycinamide formyltransferase / phosphoribosylformylglycinamidine cyclo-ligase: GART, 102569060.
(4) 5'-Phosphoribosyl-N-formylglycinamide => 2-(Formamido)-N1-(5'-phosphoribosyl)acetamidine. ATP + 5'-Phosphoribosyl-N-formylglycinamide + L-Glutamine + H2O <=> ADP + Orthophosphate + 2-(Formamido)-N1-(5'-phosphoribosyl)acetamidine + L-Glutamate (R04463, EC 6.3.5.3). Catalysed by phosphoribosylformylglycinamidine synthase: PFAS (102563369).
(5) 2-(Formamido)-N1-(5'-phosphoribosyl)acetamidine => Aminoimidazole ribotide. ATP + 2-(Formamido)-N1-(5'-phosphoribosyl)acetamidine <=> ADP + Orthophosphate + Aminoimidazole ribotide (R04208, EC 6.3.3.1). Catalysed by phosphoribosylamine--glycine ligase / phosphoribosylglycinamide formyltransferase / phosphoribosylformylglycinamidine cyclo-ligase: GART, 102569060.
(6) Aminoimidazole ribotide => 5-Carboxyamino-1-(5-phospho-D-ribosyl)imidazole. Reaction R07404. No gene is listed for this step.
(7) 5-Carboxyamino-1-(5-phospho-D-ribosyl)imidazole <=> 1-(5-Phospho-D-ribosyl)-5-amino-4-imidazolecarboxylate. Reaction R07405. No gene is listed for this step.
Alternative to steps 6-7: Aminoimidazole ribotide <=> 1-(5-Phospho-D-ribosyl)-5-amino-4-imidazolecarboxylate. 1-(5-Phospho-D-ribosyl)-5-amino-4-imidazolecarboxylate <=> Aminoimidazole ribotide + CO2 (R04209, EC 4.1.1.21). Catalysed by phosphoribosylaminoimidazole carboxylase / phosphoribosylaminoimidazole-succinocarboxamide synthase: PAICS (102565809).
(8) 1-(5-Phospho-D-ribosyl)-5-amino-4-imidazolecarboxylate <=> 1-(5'-Phosphoribosyl)-5-amino-4-(N-succinocarboxamide)-imidazole. ATP + 1-(5-Phospho-D-ribosyl)-5-amino-4-imidazolecarboxylate + L-Aspartate <=> ADP + Orthophosphate + 1-(5'-Phosphoribosyl)-5-amino-4-(N-succinocarboxamide)-imidazole (R04591, EC 6.3.2.6). Catalysed by phosphoribosylaminoimidazole carboxylase / phosphoribosylaminoimidazole-succinocarboxamide synthase: PAICS.
(9) 1-(5'-Phosphoribosyl)-5-amino-4-(N-succinocarboxamide)-imidazole <=> 1-(5'-Phosphoribosyl)-5-amino-4-imidazolecarboxamide. 1-(5'-Phosphoribosyl)-5-amino-4-(N-succinocarboxamide)-imidazole <=> Fumarate + 1-(5'-Phosphoribosyl)-5-amino-4-imidazolecarboxamide (R04559, EC 4.3.2.2). Catalysed by adenylosuccinate lyase: ADSL (102570765).
(10) 1-(5'-Phosphoribosyl)-5-amino-4-imidazolecarboxamide => 1-(5'-Phosphoribosyl)-5-formamido-4-imidazolecarboxamide. 10-Formyltetrahydrofolate + 1-(5'-Phosphoribosyl)-5-amino-4-imidazolecarboxamide <=> Tetrahydrofolate + 1-(5'-Phosphoribosyl)-5-formamido-4-imidazolecarboxamide (R04560, EC 2.1.2.3). Catalysed by phosphoribosylaminoimidazolecarboxamide formyltransferase / IMP cyclohydrolase: ATIC (102571135).
(11) 1-(5'-Phosphoribosyl)-5-formamido-4-imidazolecarboxamide <=> IMP. IMP + H2O <=> 1-(5'-Phosphoribosyl)-5-formamido-4-imidazolecarboxamide (R01127, EC 3.5.4.10). Catalysed by phosphoribosylaminoimidazolecarboxamide formyltransferase / IMP cyclohydrolase: ATIC.

[Adenine ribonucleotide degradation, AMP => Urate (module M00958, complete in this genome)]
(1) AMP => IMP. AMP + H2O <=> IMP + Ammonia (R00181, EC 3.5.4.6). Catalysed by AMP deaminase: AMPD1 (102569764), AMPD2 (102569951), AMPD3 (106736885).
(2) IMP => Inosine. IMP + H2O <=> Inosine + Orthophosphate (R01126, EC 3.1.3.5). Catalysed by 5'-nucleotidase: NT5C1B (102557948), NT5M (102561341), 102564249, NT5C1A (102570955), NT5C (102571879), NT5C2 (102576253); 5'-nucleotidase: NT5E (102576072).
(3) From the substrate of step 1: AMP => Adenosine. AMP + H2O <=> Adenosine + Orthophosphate (R00183, EC 3.1.3.5). Catalysed by 5'-nucleotidase: NT5C1B, NT5M, 102564249, NT5C1A, NT5C, NT5C2; 5'-nucleotidase: NT5E.
(4) Adenosine => Inosine. Adenosine + H2O <=> Inosine + Ammonia (R01560, EC 3.5.4.4). Catalysed by adenosine deaminase: ADA (102566490); purine-nucleoside/S-methyl-5'-thioadenosine phosphorylase / adenosine deaminase: LACC1 (102575803); adenosine deaminase CECR1: ADA2 (102575050).
(5) Inosine <=> Hypoxanthine. Inosine + Orthophosphate <=> Hypoxanthine + alpha-D-Ribose 1-phosphate (R01863, EC 2.4.2.1). Catalysed by purine-nucleoside phosphorylase: PNP (102560242), 102575012; purine-nucleoside/S-methyl-5'-thioadenosine phosphorylase / adenosine deaminase: LACC1.
(6) Hypoxanthine => Xanthine. Hypoxanthine + NAD+ + H2O <=> Xanthine + NADH + H+ (R01768, EC 1.17.1.4). Catalysed by xanthine dehydrogenase/oxidase: XDH (102564016). Alternatively: Hypoxanthine + Oxygen + H2O <=> Xanthine + Hydrogen peroxide (R01769, EC 1.17.3.2). Catalysed by xanthine dehydrogenase/oxidase: XDH.
(7) Xanthine => Urate. Xanthine + NAD+ + H2O <=> Urate + NADH + H+ (R02103, EC 1.17.1.4). Catalysed by xanthine dehydrogenase/oxidase: XDH. Alternatively: Xanthine + H2O + Oxygen <=> Urate + Hydrogen peroxide (R02107, EC 1.17.3.2). Catalysed by xanthine dehydrogenase/oxidase: XDH.

[Adenine ribonucleotide biosynthesis, IMP => ADP,ATP (module M00049, complete in this genome)]
(1) IMP => N6-(1,2-Dicarboxyethyl)-AMP. GTP + IMP + L-Aspartate <=> GDP + Orthophosphate + N6-(1,2-Dicarboxyethyl)-AMP (R01135, EC 6.3.4.4). Catalysed by adenylosuccinate synthase: ADSS2 (102559338), ADSS1 (102567320).
(2) N6-(1,2-Dicarboxyethyl)-AMP => AMP. N6-(1,2-Dicarboxyethyl)-AMP <=> Fumarate + AMP (R01083, EC 4.3.2.2). Catalysed by adenylosuccinate lyase: ADSL.
(3) AMP <=> ADP. ATP + AMP <=> 2 ADP (R00127, EC 2.7.4.3). Catalysed by adenylate kinase: AK8 (102560750), AK7 (102562915), 102563736, AK2 (102563977), AK5 (102567367), AK4 (102568878), AK1 (109280242); adenylate kinase: AK6 (102562808); adenylate/nucleoside-diphosphate kinase: AK9 (106737425). Alternatively: Nucleoside triphosphate + AMP <=> NDP + ADP (R00333, EC 2.7.4.10). Catalysed by nucleoside-triphosphate--adenylate kinase: AK3 (102572133).
(4) ADP <=> ATP. ATP + NDP <=> ADP + Nucleoside triphosphate (R00331, EC 2.7.4.6). Catalysed by nucleoside-diphosphate kinase: NME3 (102565993), 102571620, NME1 (102571846), NME7 (102573670), NME4 (106737168), NME6 (106740027); adenylate/nucleoside-diphosphate kinase: AK9.

[Guanine ribonucleotide biosynthesis, IMP => GDP,GTP (module M00050, complete in this genome)]
(1) IMP => Xanthosine 5'-phosphate. IMP + NAD+ + H2O <=> Xanthosine 5'-phosphate + NADH + H+ (R01130, EC 1.1.1.205). Catalysed by IMP dehydrogenase: IMPDH2 (102559684), IMPDH1 (102566754).
(2) Xanthosine 5'-phosphate => GMP. ATP + Xanthosine 5'-phosphate + Ammonia <=> AMP + Diphosphate + GMP (R01230, EC 6.3.5.2). Catalysed by GMP synthase (glutamine-hydrolysing): GMPS (102565321). Alternatively: ATP + Xanthosine 5'-phosphate + L-Glutamine + H2O <=> AMP + Diphosphate + GMP + L-Glutamate (R01231, EC 6.3.5.2). Catalysed by GMP synthase (glutamine-hydrolysing): GMPS.
(3) GMP <=> GDP. ATP + GMP <=> ADP + GDP (R00332, EC 2.7.4.8). Catalysed by guanylate kinase: GUK1 (102572664).
(4) GDP <=> GTP. ATP + GDP <=> ADP + GTP (R00330, EC 2.7.4.6). Catalysed by nucleoside-diphosphate kinase: NME3, 102571620, NME1, NME7, NME4, NME6; adenylate/nucleoside-diphosphate kinase: AK9.

[Guanine ribonucleotide degradation, GMP => Urate (module M00959, complete in this genome)]
(1) GMP => Guanosine. GMP + H2O <=> Guanosine + Orthophosphate (R01227, EC 3.1.3.5). Catalysed by 5'-nucleotidase: NT5C1B, NT5M, 102564249, NT5C1A, NT5C, NT5C2; 5'-nucleotidase: NT5E.
(2) Guanosine <=> Guanine. Guanosine + Orthophosphate <=> Guanine + alpha-D-Ribose 1-phosphate (R02147, EC 2.4.2.1). Catalysed by purine-nucleoside phosphorylase: PNP, 102575012; purine-nucleoside/S-methyl-5'-thioadenosine phosphorylase / adenosine deaminase: LACC1.
(3) Guanine => Xanthine. Guanine + H2O <=> Xanthine + Ammonia (R01676, EC 3.5.4.3). Catalysed by guanine deaminase: GDA (102571465).
(4) Xanthine => Urate. Reaction R02103 (XDH), as in step 7 of module M00958. Alternatively: Reaction R02107 (XDH), as in step 7 of module M00958.

[Deoxyribonucleotide biosynthesis, ADP/GDP/CDP/UDP => dATP/dGTP/dCTP/dUTP (module M00053, complete in this genome)]
(1) ADP => dADP. dADP + Thioredoxin disulfide + H2O <=> Thioredoxin + ADP (R02017, EC 1.17.4.1). Catalysed by ribonucleoside-diphosphate reductase subunit M1: RRM1 (102570766); ribonucleoside-diphosphate reductase subunit M2: RRM2 (102572985), RRM2B (106737166).
(2) dADP <=> dATP. ATP + dADP <=> ADP + dATP (R01137, EC 2.7.4.6). Catalysed by nucleoside-diphosphate kinase: NME3, 102571620, NME1, NME7, NME4, NME6; adenylate/nucleoside-diphosphate kinase: AK9.
(3) New starting compound: GDP => dGDP. dGDP + Thioredoxin disulfide + H2O <=> GDP + Thioredoxin (R02019, EC 1.17.4.1). Catalysed by ribonucleoside-diphosphate reductase subunit M1: RRM1; ribonucleoside-diphosphate reductase subunit M2: RRM2, RRM2B.
(4) dGDP <=> dGTP. ATP + dGDP <=> ADP + dGTP (R01857, EC 2.7.4.6). Catalysed by nucleoside-diphosphate kinase: NME3, 102571620, NME1, NME7, NME4, NME6; adenylate/nucleoside-diphosphate kinase: AK9.
(5) New starting compound: CDP => dCDP. dCDP + Thioredoxin disulfide + H2O <=> Thioredoxin + CDP (R02024, EC 1.17.4.1). Catalysed by ribonucleoside-diphosphate reductase subunit M1: RRM1; ribonucleoside-diphosphate reductase subunit M2: RRM2, RRM2B.
(6) dCDP => dCTP. ATP + dCDP <=> ADP + dCTP (R02326, EC 2.7.4.6). Catalysed by nucleoside-diphosphate kinase: NME3, 102571620, NME1, NME7, NME4, NME6; adenylate/nucleoside-diphosphate kinase: AK9.
(7) New starting compound: UDP => dUDP. dUDP + Thioredoxin disulfide + H2O <=> Thioredoxin + UDP (R02018, EC 1.17.4.1). Catalysed by ribonucleoside-diphosphate reductase subunit M1: RRM1; ribonucleoside-diphosphate reductase subunit M2: RRM2, RRM2B.
(8) dUDP => dUTP. ATP + dUDP <=> ADP + dUTP (R02331, EC 2.7.4.6). Catalysed by nucleoside-diphosphate kinase: NME3, 102571620, NME1, NME7, NME4, NME6; adenylate/nucleoside-diphosphate kinase: AK9.

[Purine degradation, xanthine => urea (module M00546, partly present)]
(1) Xanthine => Urate. Reaction R02103 (XDH), as in step 7 of module M00958. Alternatively: Reaction R02107 (XDH), as in step 7 of module M00958.
(2) Urate => 5-Hydroxyisourate. Urate + Oxygen + H2O <=> 5-Hydroxyisourate + Hydrogen peroxide (R02106, EC 1.7.3.3). Catalysed by urate oxidase: UOX (102571917).
(3) 5-Hydroxyisourate => 5-Hydroxy-2-oxo-4-ureido-2,5-dihydro-1H-imidazole-5-carboxylate. Reaction R06601. No gene is listed for this step.
(4) 5-Hydroxy-2-oxo-4-ureido-2,5-dihydro-1H-imidazole-5-carboxylate => (S)-Allantoin. Reaction R06604. No gene is listed for this step.
(5) (S)-Allantoin <=> Allantoate. (S)-Allantoin + H2O <=> Allantoate (R02425, EC 3.5.2.5). Catalysed by allantoinase: 102572820.
(6) Allantoate <=> Urea. Allantoate + H2O <=> (S)-Ureidoglycolate + Urea (R02422, EC 3.5.3.4). Catalysed by allantoicase: ALLC (102561703).

[Further reactions]
D-Ribose 5-phosphate => 5-Phospho-alpha-D-ribose 1-diphosphate. ATP + D-Ribose 5-phosphate <=> AMP + 5-Phospho-alpha-D-ribose 1-diphosphate (R01049, EC 2.7.6.1). Catalysed by ribose-phosphate pyrophosphokinase: PRPS2 (102573445), PRPS1 (106736931).
1-(5'-Phosphoribosyl)-5-amino-4-imidazolecarboxamide <=> 5-Amino-4-imidazolecarboxyamide. 1-(5'-Phosphoribosyl)-5-amino-4-imidazolecarboxamide + Diphosphate <=> 5-Amino-4-imidazolecarboxyamide + 5-Phospho-alpha-D-ribose 1-diphosphate (R04378, EC 2.4.2.7). Catalysed by adenine phosphoribosyltransferase: 102559835, APRT (102560063).
Hypoxanthine => IMP. IMP + Diphosphate <=> Hypoxanthine + 5-Phospho-alpha-D-ribose 1-diphosphate (R01132, EC 2.4.2.8). Catalysed by hypoxanthine phosphoribosyltransferase: HPRT1 (102560325).
Adenine <=> Deoxyadenosine. Deoxyadenosine + Orthophosphate <=> Adenine + 2-Deoxy-D-ribose 1-phosphate (R02557, EC 2.4.2.1). Catalysed by purine-nucleoside phosphorylase: PNP, 102575012.
Deoxyadenosine => dAMP. ATP + Deoxyadenosine <=> ADP + dAMP (R02089, EC 2.7.1.76). Catalysed by deoxycitidine/deoxyadenosine/deoxyguanosine kinase: DCK (102572880), 102575265.
dAMP <=> dADP. ATP + dAMP <=> ADP + dADP (R01547, EC 2.7.4.3). Catalysed by adenylate kinase: AK8, AK7, 102563736, AK2, AK5, AK4, AK1; adenylate kinase: AK6; adenylate/nucleoside-diphosphate kinase: AK9.
dAMP <=> Deoxyadenosine. dAMP + H2O <=> Deoxyadenosine + Orthophosphate (R02088, EC 3.1.3.5, 3.1.3.89). Catalysed by 5'-nucleotidase: NT5C1B, NT5M, 102564249, NT5C1A, NT5C, NT5C2; 5'-deoxynucleotidase: HDDC2 (102566501); 5'-nucleotidase: NT5E.
Deoxyadenosine => Deoxyinosine. Deoxyadenosine + H2O <=> Deoxyinosine + Ammonia (R02556, EC 3.5.4.4). Catalysed by adenosine deaminase: ADA; adenosine deaminase CECR1: ADA2.
Deoxyinosine <=> Hypoxanthine. Deoxyinosine + Orthophosphate <=> Hypoxanthine + 2-Deoxy-D-ribose 1-phosphate (R02748, EC 2.4.2.1). Catalysed by purine-nucleoside phosphorylase: PNP, 102575012.
Adenine => 8-Hydroxyadenine. Adenine + NAD+ + H2O <=> 8-Hydroxyadenine + NADH + H+ (R12987, EC 1.17.1.4). Catalysed by xanthine dehydrogenase/oxidase: XDH.
8-Hydroxyadenine => 2,8-Dihydroxyadenine. 8-Hydroxyadenine + NAD+ + H2O <=> 2,8-Dihydroxyadenine + NADH + H+ (R12988, EC 1.17.1.4). Catalysed by xanthine dehydrogenase/oxidase: XDH.
8-Hydroxyadenine => 2,8-Dihydroxyadenine. 8-Hydroxyadenine + H2O + Oxygen <=> 2,8-Dihydroxyadenine + Hydrogen peroxide (R12990, EC 1.17.3.2). Catalysed by xanthine dehydrogenase/oxidase: XDH.
Adenine => 8-Hydroxyadenine. Adenine + H2O + Oxygen <=> 8-Hydroxyadenine + Hydrogen peroxide (R12989, EC 1.17.3.2). Catalysed by xanthine dehydrogenase/oxidase: XDH.
AMP <=> Adenine. AMP + Diphosphate <=> Adenine + 5-Phospho-alpha-D-ribose 1-diphosphate (R00190, EC 2.4.2.7). Catalysed by adenine phosphoribosyltransferase: 102559835, APRT.
Adenosine <=> AMP. ATP + Adenosine <=> ADP + AMP (R00185, EC 2.7.1.20). Catalysed by adenosine kinase: ADK (102568883).
Adenosine <=> Adenine. Adenosine + Orthophosphate <=> Adenine + alpha-D-Ribose 1-phosphate (R01561, EC 2.4.2.1). Catalysed by purine-nucleoside phosphorylase: PNP, 102575012; purine-nucleoside/S-methyl-5'-thioadenosine phosphorylase / adenosine deaminase: LACC1.
Xanthine => Xanthosine 5'-phosphate. Xanthosine 5'-phosphate + Diphosphate <=> Xanthine + 5-Phospho-alpha-D-ribose 1-diphosphate (R02142, EC 2.4.2.8). Catalysed by hypoxanthine phosphoribosyltransferase: HPRT1.
Xanthosine 5'-phosphate => Xanthosine. Xanthosine 5'-phosphate + H2O <=> Xanthosine + Orthophosphate (R02719, EC 3.1.3.5). Catalysed by 5'-nucleotidase: NT5C1B, NT5M, 102564249, NT5C1A, NT5C, NT5C2; 5'-nucleotidase: NT5E.
Xanthosine <=> Xanthine. Xanthosine + Orthophosphate <=> Xanthine + alpha-D-Ribose 1-phosphate (R02297, EC 2.4.2.1). Catalysed by purine-nucleoside phosphorylase: PNP, 102575012.
ADP => AMP. ADP + H2O <=> AMP + Orthophosphate (R00122, EC 3.6.1.5). Catalysed by apyrase: ENTPD8 (102563980), 102564208, ENTPD1 (102567238), ENTPD3 (102567497), 106737136.
P1,P4-Bis(5'-adenosyl)tetraphosphate => ATP. P1,P4-Bis(5'-adenosyl)tetraphosphate + H2O <=> ATP + AMP (R00184, EC 3.6.1.17). Catalysed by bis(5'-nucleosidyl)-tetraphosphatase: NUDT2 (102575786).
ATP => ADP. ATP + H2O <=> ADP + Orthophosphate (R00086, EC 3.6.1.15, 3.6.1.5, 3.6.1.-). Catalysed by adenosinetriphosphatase: ENTPD2 (102570477); apyrase: ENTPD8, 102564208, ENTPD1, ENTPD3, 106737136; nucleoside-triphosphatase: NTPCR (102565001).
ATP => AMP. ATP + H2O <=> AMP + Diphosphate (R00087, EC 3.6.1.9). Catalysed by ectonucleotide pyrophosphatase/phosphodiesterase family member 1/3: ENPP1 (102562003), ENPP3 (102566205).
ATP => 3',5'-Cyclic AMP. ATP <=> 3',5'-Cyclic AMP + Diphosphate (R00089, EC 4.6.1.1). Catalysed by adenylate cyclase 1: ADCY1 (102573818); adenylate cyclase 2: ADCY2 (102562034); adenylate cyclase 3: ADCY3 (102566746); adenylate cyclase 4: ADCY4 (102558956); adenylate cyclase 5: ADCY5 (102562224); adenylate cyclase 6: ADCY6 (102573402); adenylate cyclase 7: ADCY7 (102566330); adenylate cyclase 8: ADCY8 (102562540); adenylate cyclase 9: ADCY9 (102574362); adenylate cyclase 10: ADCY10 (102575865).
3',5'-Cyclic AMP => AMP. 3',5'-Cyclic AMP + H2O <=> AMP (R00191, EC 3.1.4.17, 3.1.4.53). Catalysed by cAMP-specific phosphodiesterase 4: PDE4C (102567158); cGMP-inhibited 3',5'-cyclic phosphodiesterase B: PDE3B (102562481); dual 3',5'-cyclic-AMP and -GMP phosphodiesterase 11: PDE11A (102576389); calcium/calmodulin-dependent 3',5'-cyclic nucleotide phosphodiesterase: PDE1A (102558204), PDE1B (102564091), PDE1C (102565410); cGMP-dependent 3',5'-cyclic phosphodiesterase: PDE2A (102563625); high affinity cAMP-specific 3',5'-cyclic phosphodiesterase 7: PDE7B (102558618), PDE7A (102568389); high affinity cAMP-specific and IBMX-insensitive 3',5'-cyclic phosphodiesterase 8: PDE8B (102557941), PDE8A (102568742); cAMP and cAMP-inhibited cGMP 3',5'-cyclic phosphodiesterase 10: PDE10A (102568363); cGMP-inhibited 3',5'-cyclic phosphodiesterase A: PDE3A (106736713).
GMP => IMP. IMP + Ammonia + NADP+ <=> GMP + NADPH + H+ (R01134, EC 1.7.1.7). Catalysed by GMP reductase: GMPR (102563532).
Guanine => GMP. GMP + Diphosphate <=> Guanine + 5-Phospho-alpha-D-ribose 1-diphosphate (R01229, EC 2.4.2.8). Catalysed by hypoxanthine phosphoribosyltransferase: HPRT1.
GDP => GMP. GDP + H2O <=> GMP + Orthophosphate (R00328, EC 3.6.1.5, 3.6.1.6). Catalysed by apyrase: ENTPD8, 102564208, ENTPD1, ENTPD3, 106737136; ectonucleoside triphosphate diphosphohydrolase 5/6: ENTPD5 (102558177), ENTPD6 (102561141); soluble calcium-activated nucleotidase 1: CANT1 (102558883); ectonucleoside triphosphate diphosphohydrolase 4: ENTPD4 (102558389).
dGTP => dGMP. dGTP + H2O <=> dGMP + Diphosphate (R01855, EC 3.6.1.-). Catalysed by XTP/dITP diphosphohydrolase: ITPA (102558446).
dGMP <=> Deoxyguanosine. dGMP + H2O <=> Deoxyguanosine + Orthophosphate (R01968, EC 3.1.3.5, 3.1.3.89). Catalysed by 5'-nucleotidase: NT5C1B, NT5M, 102564249, NT5C1A, NT5C, NT5C2; 5'-deoxynucleotidase: HDDC2; 5'-nucleotidase: NT5E.
Deoxyguanosine <=> dGMP. ATP + Deoxyguanosine <=> ADP + dGMP (R01967, EC 2.7.1.113). Catalysed by deoxycitidine/deoxyadenosine/deoxyguanosine kinase: DCK, 102575265; deoxyguanosine kinase: DGUOK (106737084).
dGMP <=> dGDP. ATP + dGMP <=> ADP + dGDP (R02090, EC 2.7.4.8). Catalysed by guanylate kinase: GUK1.
N6-Succino-2-amino-2'-deoxyadenylate => dZMP. N6-Succino-2-amino-2'-deoxyadenylate <=> dZMP + Fumarate (R12851, EC 4.3.2.2). Catalysed by adenylosuccinate lyase: ADSL.
dZMP => dZDP. dZMP + ATP <=> dZDP + ADP (R12852, EC 2.7.4.8). Catalysed by guanylate kinase: GUK1.
dZDP => dZTP. dZDP + ATP <=> dZTP + ADP (R12853, EC 2.7.4.6). Catalysed by nucleoside-diphosphate kinase: NME3, 102571620, NME1, NME7, NME4, NME6.
Deoxyguanosine <=> Guanine. Deoxyguanosine + Orthophosphate <=> Guanine + 2-Deoxy-D-ribose 1-phosphate (R01969, EC 2.4.2.1). Catalysed by purine-nucleoside phosphorylase: PNP, 102575012.
GTP => GDP. GTP + H2O <=> GDP + Orthophosphate (R00335, EC 3.6.1.5). Catalysed by apyrase: ENTPD8, 102564208, ENTPD1, ENTPD3, 106737136.
GTP => GMP. GTP + H2O <=> GMP + Diphosphate (R00426, EC 3.6.1.9). Catalysed by ectonucleotide pyrophosphatase/phosphodiesterase family member 1/3: ENPP1, ENPP3.
Guanosine 3'-diphosphate 5'-triphosphate <=> Guanosine 3',5'-bis(diphosphate). Guanosine 3'-diphosphate 5'-triphosphate + H2O <=> Guanosine 3',5'-bis(diphosphate) + Orthophosphate (R03409, EC 3.6.1.11). Catalysed by exopolyphosphatase: PRUNE1 (109281031).
Guanosine 3',5'-bis(diphosphate) <=> GDP. Guanosine 3',5'-bis(diphosphate) + H2O <=> GDP + Diphosphate (R00336, EC 3.1.7.2). Catalysed by guanosine-3',5'-bis(diphosphate) 3'-pyrophosphohydrolase: HDDC3 (102564158).
GTP => 3',5'-Cyclic GMP. GTP <=> 3',5'-Cyclic GMP + Diphosphate (R00434, EC 4.6.1.1, 4.6.1.2). Catalysed by adenylate cyclase 1: ADCY1; adenylate cyclase 2: ADCY2; adenylate cyclase 3: ADCY3; adenylate cyclase 4: ADCY4; adenylate cyclase 5: ADCY5; adenylate cyclase 6: ADCY6; adenylate cyclase 7: ADCY7; adenylate cyclase 8: ADCY8; adenylate cyclase 9: ADCY9; adenylate cyclase 10: ADCY10; guanylate cyclase soluble subunit alpha: GUCY1A1 (102569074), GUCY1A2 (106737232); guanylate cyclase soluble subunit beta: 102561438, GUCY1B1 (102565558), 106737496; heat-stable enterotoxin receptor: GUCY2C (102558504); guanylate cyclase 2D/E: GUCY2D (102564997); guanylate cyclase 2F: GUCY2F (102559036); atrial natriuretic peptide receptor 1: NPR1 (106736703); atrial natriuretic peptide receptor 2: 102572314; guanylate cyclase 2G: 102572749.
3',5'-Cyclic GMP => GMP. 3',5'-Cyclic GMP + H2O <=> GMP (R01234, EC 3.1.4.17, 3.1.4.35). Catalysed by cGMP-inhibited 3',5'-cyclic phosphodiesterase B: PDE3B; dual 3',5'-cyclic-AMP and -GMP phosphodiesterase 11: PDE11A; calcium/calmodulin-dependent 3',5'-cyclic nucleotide phosphodiesterase: PDE1A, PDE1B, PDE1C; rod cGMP-specific 3',5'-cyclic phosphodiesterase subunit beta: PDE6B (102566982); cone cGMP-specific 3',5'-cyclic phosphodiesterase subunit alpha': PDE6C (106737145); retinal rod rhodopsin-sensitive cGMP 3',5'-cyclic phosphodiesterase subunit delta: PDE6D (102558481); retinal rod rhodopsin-sensitive cGMP 3',5'-cyclic phosphodiesterase subunit gamma: PDE6G (102564607); retinal cone rhodopsin-sensitive cGMP 3',5'-cyclic phosphodiesterase subunit gamma: PDE6H (102566928); high affinity cGMP-specific 3',5'-cyclic phosphodiesterase 9: PDE9A (102562536); cGMP-specific 3',5'-cyclic phosphodiesterase: PDE5A (102571895); cGMP-dependent 3',5'-cyclic phosphodiesterase: PDE2A; cAMP and cAMP-inhibited cGMP 3',5'-cyclic phosphodiesterase 10: PDE10A; cGMP-inhibited 3',5'-cyclic phosphodiesterase A: PDE3A.
GTP => P1,P4-Bis(5'-guanosyl) tetraphosphate. P1,P4-Bis(5'-guanosyl) tetraphosphate + H2O <=> GTP + GMP (R01232, EC 3.6.1.17). Catalysed by bis(5'-nucleosidyl)-tetraphosphatase: NUDT2.
P1,P3-Bis(5'-adenosyl) triphosphate => ADP. P1,P3-Bis(5'-adenosyl) triphosphate + H2O <=> ADP + AMP (R00187, EC 3.6.1.29). Catalysed by bis(5'-adenosyl)-triphosphatase: FHIT (102559919); ectonucleotide pyrophosphatase/phosphodiesterase family member 4: ENPP4 (102559644).
ITP => IDP. ITP + H2O <=> IDP + Orthophosphate (R00719, EC 3.6.1.5). Catalysed by apyrase: ENTPD8, 102564208, ENTPD1, ENTPD3, 106737136.
IDP <=> ITP. ATP + IDP <=> ADP + ITP (R00722, EC 2.7.4.6). Catalysed by nucleoside-diphosphate kinase: NME3, 102571620, NME1, NME7, NME4, NME6; adenylate/nucleoside-diphosphate kinase: AK9.
ITP => IMP. ITP + H2O <=> IMP + Diphosphate (R00720, EC 3.6.1.66). Catalysed by XTP/dITP diphosphohydrolase: ITPA.
IDP => IMP. IDP + H2O <=> IMP + Orthophosphate (R00961, EC 3.6.1.5, 3.6.1.6, 3.6.1.64). Catalysed by apyrase: ENTPD8, 102564208, ENTPD1, ENTPD3, 106737136; ectonucleoside triphosphate diphosphohydrolase 5/6: ENTPD5, ENTPD6; soluble calcium-activated nucleotidase 1: CANT1; ectonucleoside triphosphate diphosphohydrolase 4: ENTPD4; U8 snoRNA-decapping enzyme: 109283987.
ADP-ribose => D-Ribose 5-phosphate. ADP-ribose + H2O <=> AMP + D-Ribose 5-phosphate (R01054, EC 3.6.1.13, 3.6.1.53). Catalysed by manganese-dependent ADP-ribose/CDP-alcohol diphosphatase: ADPRM (102564317); ADP-ribose diphosphatase / 8-oxo-dGDP phosphatase / ADP-D-ribose pyrophosphorylase: NUDT5 (102562108); ADP-ribose diphosphatase: NUDT9 (102559398).
alpha-D-Ribose 1-phosphate <=> D-Ribose 5-phosphate (R01057, EC 5.4.2.2, 5.4.2.7). Catalysed by phosphoglucomutase: PGM1 (102568676); phosphoglucomutase / phosphopentomutase: PGM2 (102563207).
P1,P4-Bis(5'-xanthosyl) tetraphosphate => XTP. P1,P4-Bis(5'-xanthosyl) tetraphosphate + H2O <=> XTP + Xanthosine 5'-phosphate (R02805, EC 3.6.1.17). Catalysed by bis(5'-nucleosidyl)-tetraphosphatase: NUDT2.
XTP => Xanthosine 5'-phosphate. XTP + H2O <=> Xanthosine 5'-phosphate + Diphosphate (R02720, EC 3.6.1.66). Catalysed by XTP/dITP diphosphohydrolase: ITPA.
dIDP <=> dITP. ATP + dIDP <=> ADP + dITP (R03530, EC 2.7.4.6). Catalysed by nucleoside-diphosphate kinase: NME3, 102571620, NME1, NME7, NME4, NME6; adenylate/nucleoside-diphosphate kinase: AK9.
dITP => 2'-Deoxyinosine 5'-phosphate. dITP + H2O <=> 2'-Deoxyinosine 5'-phosphate + Diphosphate (R03531, EC 3.6.1.66). Catalysed by XTP/dITP diphosphohydrolase: ITPA.
dIDP => 2'-Deoxyinosine 5'-phosphate. dIDP + H2O <=> 2'-Deoxyinosine 5'-phosphate + Orthophosphate (R10235, EC 3.6.1.64). Catalysed by U8 snoRNA-decapping enzyme: 109283987.
Sulfate => Adenylyl sulfate. ATP + Sulfate <=> Diphosphate + Adenylyl sulfate (R00529, EC 2.7.7.4). Catalysed by 3'-phosphoadenosine 5'-phosphosulfate synthase: MINPP1 (102558514), PAPSS1 (102571285).
Adenylyl sulfate => 3'-Phosphoadenylyl sulfate. ATP + Adenylyl sulfate <=> ADP + 3'-Phosphoadenylyl sulfate (R00509, EC 2.7.1.25). Catalysed by 3'-phosphoadenosine 5'-phosphosulfate synthase: MINPP1, PAPSS1.

[Modules complete in this genome]
De novo purine biosynthesis, PRPP + glutamine => IMP (M00048)
Adenine ribonucleotide biosynthesis, IMP => ADP,ATP (M00049)
Guanine ribonucleotide biosynthesis, IMP => GDP,GTP (M00050)
Deoxyribonucleotide biosynthesis, ADP/GDP/CDP/UDP => dATP/dGTP/dCTP/dUTP (M00053)
PRPP biosynthesis, ribose-5P => PRPP (M00005)
Guanine ribonucleotide degradation, GMP => Urate (M00959)
Adenine ribonucleotide degradation, AMP => Urate (M00958)
